GA12 biosynthesis

Organism: Nymphaea colorata
Source: Plant Reactome R-NCO-1119557; GO: gibberellin 12 biosynthetic process (GO:0033470)

Inferred computationally, by protein orthology, from the curated rice pathway; names of forms and residue numbers follow that pathway's proteins.

Parent pathway: Hormone signaling, transport, and metabolism

Steps in order:

Reaction 1: Ent-kaurene oxidase
ent-kaur-16-ene + O2 + NADPH + H+ → H2O + NADP+ + ent-kaur-16-en-19-ol
Compartment: cytosol
Where:
  ent-kaur-16-ene = ent-kaurene
Leads to: step 2

Reaction 2: ent-kaur-16-en-19-ol+NADPH+H++O2->ent-kaur-16-en-19-al+NADP++H2O
ent-kaur-16-en-19-ol + NADPH + H+ + O2 → ent-kaur-16-en-19-al + NADP+ + H2O
Compartment: cytosol
Leads to: step 3

Reaction 3: ent-kaur-16-en-19-al+NADPH+H++O2->ent-kaurenoate+NADP++H2O
ent-kaur-16-en-19-al + NADPH + H+ + O2 → ent-kaurenoate + NADP+ + H2O
Compartment: cytosol
Enzyme or catalyst: NC6G0253360 [endoplasmic reticulum membrane], ent-kaurene oxidase activity (EC 1.14.14.86)
Where:
  ent-kaurenoate = ent-kaur-16-en-19-oic acid
Leads to: step 4

Reaction 4: Ent-kaurenoic acid oxidase
ent-kaurenoate + O2 + NADPH + H+ → ent-7-alpha-hydroxykaurenoate + H2O + NADP+
Compartment: cytosol
Enzyme or catalyst: NC12G0186200, ent-kaurenoic acid monooxygenase activity (EC 1.14.14.107)
Where:
  ent-7-alpha-hydroxykaurenoate = ent-7alpha-hydroxykaur-16-en-19-oic acid
Leads to: step 5

Reaction 5: ent-7-alpha-hydroxykaurenoate+NADPH+H++O2->GA12-aldehyde+NADP++H2O
ent-7-alpha-hydroxykaurenoate + NADPH + H+ + O2 → GA12-aldehyde + NADP+ + H2O
Compartment: cytosol
Enzyme or catalyst: NC12G0186200, obsolete ent-7-alpha-hydroxykaurenoate oxidase activity
Where:
  GA12-aldehyde = gibberellin A12 aldehyde
Leads to: step 6

Reaction 6: GA12-aldehyde+NADPH+O2->GA12+NADP++H2O
GA12-aldehyde + NADPH + H+ + O2 → GA12 + NADP+ + H2O
Compartment: cytosol
Enzyme or catalyst: NC12G0186200, obsolete gibberellin 12-aldehyde oxidase activity
Where:
  GA12 = gibberellin A12

Members (2): NC12G0186200, NC6G0253360